Organism: Allopontixanthobacter sediminis. Proteins placed by automatic annotation (unreviewed entries).

Member: preQ1 synthase (EC 1.7.1.13). Genes: queF (GRI65_12260, A0A845B6X6)
  7-aminomethyl-7-carbaguanine + 2 NADP(+) = 7-cyano-7-carbaguanine + 2 NADPH + 3 H(+) [RHEA:13409]
Member: tRNA-guanosine(34) preQ1 transglycosylase (EC 2.4.2.29). Genes: tgt (GRI65_04525, A0A845B265)
  7-aminomethyl-7-carbaguanine + guanosine(34) in tRNA = 7-aminomethyl-7-carbaguanosine(34) in tRNA + guanine [RHEA:24104]
Member: S-adenosylmethionine:tRNA ribosyltransferase-isomerase (EC 2.4.99.17). Genes: queA (GRI65_04545, A0A845B0L5)
  7-aminomethyl-7-carbaguanosine(34) in tRNA + S-adenosyl-L-methionine = epoxyqueuosine(34) in tRNA + adenine + L-methionine + 2 H(+) [RHEA:32155]
Member: epoxyqueuosine reductase (EC 1.17.99.6). Genes: queG (GRI65_09400, A0A845BAQ5)
  epoxyqueuosine(34) in tRNA + AH2 = queuosine(34) in tRNA + A + H2O [RHEA:32159]

Pathway: tRNA-queuosine biosynthesis (trna modification) in Allopontixanthobacter sediminis.
